EMBL GEMs Hymenobacter terrenus MIMtkLc17: 4 hydroxyphenylacetate catabolism
Organism: Hymenobacter terrenus MIMtkLc17
4 reactions and 3 genes.
The model file names no subsystems; reactions are grouped by the subsystem or pathway that their identifiers have in BiGG, VMH, KEGG or MetaCyc, so a group may be only a fragment of its pathway.

reaction | equation | compartment | EC | gene rule | PMID
4 hydroxyphenylacetate 3 monooxygenase FADH2 | FADH2 + O2 + 4-Hydroxyphenylacetate → FAD + H2O + 3-4-Dihydroxyphenylacetate | cytosol | 1.14.14.9 | - | -
3 4 dihydroxyphenylacetate 2 3 dioxygenase | O2 + 3-4-Dihydroxyphenylacetate → H+ + 2-Hydroxy-5-carboxymethylmuconate-Semialdehyde | cytosol | 1.13.11.15 | WP_046244622.1 | -
4 carboxy 2 hydroxymuconate 6 semialdehyde dehydrogenase | H2O + NAD+ + 2-Hydroxy-5-carboxymethylmuconate-Semialdehyde → 2 H+ + NADH + 5-Carboxymethyl-2-hydroxymuconate | cytosol | 1.2.1.60 | WP_046247075.1 | -
5 carboxy 2 oxohept 3 enedioate decarboxylation | H+ + 5-Carboxy-2-oxohept-3-enedioate → CO2 + 2-Hydroxyhepta-2-4-dienedioate | cytosol | - | WP_046243398.1 | -

Genes: WP_046247075.1, WP_046244622.1, WP_046243398.1